Coenzyme metabolism > FMN/FAD biosynthesis > FMN hydrolase
Triticum dicoccoides, MapMan bin assignment (PLAZA 5.0)

Identifier: 7.10.10
Parent bin: Coenzyme metabolism > FMN/FAD biosynthesis

Genes assigned to this bin (2):
- TRIDC4BG011540
- LOC119286683 (flavin mononucleotide hydrolase 1, chloroplatic-like)
